Carbohydrate-active enzymes of one genome, by CAZy family (locus or protein name [GenBank protein]).
Glycoside Hydrolases (GH) in 30 proteins; GlycosylTransferases (GT) in 21 proteins; Carbohydrate Esterases (CE) in 1 proteins; Carbohydrate-Binding Modules (CBM) in 5 proteins

GH1
  Kole_0409 [ACR79134.1]
  Kole_1034 [ACR79740.1]
GH3
  Kole_0876 [ACR79585.1]
  Kole_1989 [ACR80669.1]
GH13
  Kole_0186 [ACR78912.1]
  Kole_0337 [ACR79062.1]
  Kole_0843 [ACR79553.1]
  Kole_1174 [ACR79874.1]
  Kole_1576 [ACR80266.1]
  Kole_2007 [ACR80687.1]
  Kole_0461 [ACR79184.1]
GH15
  Kole_1978 [ACR80659.1]
GH31
  Kole_0585 [ACR79304.1]
  Kole_1977 [ACR80658.1]
GH36
  Kole_0522 [ACR79243.1]
GH38
  Kole_0478 [ACR79201.1]
GH57
  Kole_0378 [ACR79103.1]
GH84
  Kole_1175 [ACR79875.1]
GH92
  Kole_0483 [ACR79206.1]
GH99
  Kole_0482 [ACR79205.1]
GH130
  Kole_0713 [ACR79429.1]
  Kole_0712 [ACR79428.1]
  Kole_0979 [ACR79687.1]
GH166+CBM9
  Kole_0690 [ACR79406.1]
GH171
  Kole_1990 [ACR80670.1]
GH176
  Kole_1200 [ACR79899.1]
GH191
  Kole_1196 [ACR79895.1]
GT2
  Kole_1629 (KO_5;WcaA) [ACH68623.1]
  Kole_1108 [ACR79810.1]
  Kole_1109 [ACR79811.1]
GT4
  Kole_1632 (RfaG) [ACH68626.1]
  Kole_1633 (KO_9;RfaG) [ACH68627.1]
  Kole_0299 [ACR79024.1]
  Kole_0750 [ACR79464.1]
  Kole_0752 [ACR79466.1]
  Kole_1069 [ACR79772.1]
  Kole_1035 [ACR79741.1]
  Kole_1218 [ACR79915.1]
  Kole_1289 [ACR79983.1]
GT5
  Kole_1922 [ACR80603.1]
GT26
  Kole_2045 [ACR80723.1]
GT28
  Kole_1378 [ACR80071.1]
GT35
  Kole_0242 [ACR78967.1]
GT81
  Kole_0814 [ACR79525.1]
GT119
  Kole_1721 [ACR80407.1]
  Kole_1379 [ACR80072.1]
GTnc
  Kole_1630 (KO_6;RfaG) [ACH68624.1]
  Kole_1282 [ACR79977.1]
CE9
  Kole_0731 [ACR79445.1]
CBM20+CBM20+CBM20+GH57
  Kole_1458 [ACR80150.1]
CBM41+CBM48+GH13
  Kole_1663 [ACR80352.1]
CBM48+GH13
  Kole_1455 [ACR80147.1]

Name of this entry: Kosmotoga olearia TBF 19.5.1.